A KEGG organism pathway
Organism: Vibrio pomeroyi YSX02
The steps and any description are KEGG's general ones. This genome's genes are matched to them by orthology.
Only part of this genome's gene assignments is listed here.

Reactions
* UDP-alpha-D-galactose <=> UDP-glucose. UDP-glucose <=> UDP-alpha-D-galactose (R00291, EC 5.1.3.2). Catalysed by UDP-glucose 4-epimerase: galE (L0992_12625), galE (L0992_16930).
* D-Tagatose 6-phosphate <=> D-Tagatose 1,6-bisphosphate. D-Tagatose 6-phosphate + ATP <=> D-Tagatose 1,6-bisphosphate + ADP (R03236, EC 2.7.1.11). Catalysed by 6-phosphofructokinase 1: pfkA (L0992_14875).
* D-Tagatose 6-phosphate <=> D-Tagatose 1,6-bisphosphate. CTP + D-Tagatose 6-phosphate <=> CDP + D-Tagatose 1,6-bisphosphate (R03237, EC 2.7.1.11). Catalysed by 6-phosphofructokinase 1: pfkA.
* D-Tagatose 6-phosphate <=> D-Tagatose 1,6-bisphosphate. UTP + D-Tagatose 6-phosphate <=> UDP + D-Tagatose 1,6-bisphosphate (R03238, EC 2.7.1.11). Catalysed by 6-phosphofructokinase 1: pfkA.
* D-Tagatose 6-phosphate <=> D-Tagatose 1,6-bisphosphate. ITP + D-Tagatose 6-phosphate <=> IDP + D-Tagatose 1,6-bisphosphate (R03239, EC 2.7.1.11). Catalysed by 6-phosphofructokinase 1: pfkA.
* D-Glucose 1-phosphate <=> alpha-D-Glucose 6-phosphate (R00959, EC 5.4.2.2). Catalysed by phosphoglucomutase: pgm (L0992_11740).

The pathway described above: Galactose metabolism - Vibrio pomeroyi YSX02
KEGG pathway vpx00052
Class: Metabolism > Carbohydrate metabolism
